Organism: Haloechinothrix aidingensis. Proteins placed by automatic annotation (unreviewed entries).

Member: pyridoxal 5'-phosphate synthase (glutamine hydrolyzing) (EC 4.3.3.6). Genes: pdxS (H0B56_10820, A0A838A906)
  aldehydo-D-ribose 5-phosphate + D-glyceraldehyde 3-phosphate + L-glutamine = pyridoxal 5'-phosphate + L-glutamate + phosphate + 3 H2O + H(+) [RHEA:31507]
Member: pyridoxal 5'-phosphate synthase (glutamine hydrolyzing) (EC 4.3.3.6); glutaminase (EC 3.5.1.2). Genes: pdxT (H0B56_10800, A0A838AA98)
  aldehydo-D-ribose 5-phosphate + D-glyceraldehyde 3-phosphate + L-glutamine = pyridoxal 5'-phosphate + L-glutamate + phosphate + 3 H2O + H(+) [RHEA:31507]
  L-glutamine + H2O = L-glutamate + NH4(+) [RHEA:15889]

Pathway: pyridoxal 5'-phosphate biosynthesis (cofactor biosynthesis) in Haloechinothrix aidingensis.
